Organism: Zea mays

Ligands in cell-cell communication lists:
A0A317YIA2: listed by PlantPhoneDB; from orthologs
B6SZ93: listed by PlantPhoneDB; from orthologs
LOC100281815: listed by PlantPhoneDB; from orthologs

Receptor: C0HIC2